A KEGG organism pathway
Organism: Burkholderia lata (Prokaryotes > Bacteria > Betaproteobacteria > Burkholderia)
Genes are placed on KEGG's reference pathway by orthology. The organism may not use every step.

[Reaction sequence 1]
1. D-Fructose 6-phosphate <=> D-Mannose 6-phosphate. D-Mannose 6-phosphate <=> D-Fructose 6-phosphate (R00772, EC 5.3.1.8). Catalysed by mannose-1-phosphate guanylyltransferase / mannose-6-phosphate isomerase: Bcep18194_B2277, Bcep18194_A3856, Bcep18194_B1812, Bcep18194_A3979.
2. D-Mannose 6-phosphate <=> D-Mannose 1-phosphate (R01818, EC 5.4.2.8). Catalysed by phosphomannomutase / phosphoglucomutase: Bcep18194_A3990.
3. D-Mannose 1-phosphate => GDP-mannose. GTP + D-Mannose 1-phosphate <=> Diphosphate + GDP-mannose (R00885, EC 2.7.7.13). Catalysed by mannose-1-phosphate guanylyltransferase / mannose-6-phosphate isomerase: Bcep18194_B2277, Bcep18194_A3856, Bcep18194_B1812, Bcep18194_A3979.

[Reaction sequence 2]
1. GDP-mannose => GDP-4-dehydro-6-deoxy-D-mannose. GDP-mannose <=> GDP-4-dehydro-6-deoxy-D-mannose + H2O (R00888, EC 4.2.1.47). Catalysed by GDPmannose 4,6-dehydratase: Bcep18194_B2115.
2. GDP-4-dehydro-6-deoxy-D-mannose => GDP-6-deoxy-D-talose. GDP-6-deoxy-D-talose + NAD+ <=> GDP-4-dehydro-6-deoxy-D-mannose + NADH + H+ (R03396, EC 1.1.1.135). Catalysed by GDP-6-deoxy-D-talose 4-dehydrogenase: Bcep18194_B2116. Alternatively: GDP-6-deoxy-D-talose + NADP+ <=> GDP-4-dehydro-6-deoxy-D-mannose + NADPH + H+ (R03398, EC 1.1.1.135). Catalysed by GDP-6-deoxy-D-talose 4-dehydrogenase: Bcep18194_B2116.

[Further reactions]
* D-Fructose => D-Fructose 6-phosphate. ATP + D-Fructose <=> ADP + D-Fructose 6-phosphate (R00760, EC 2.7.1.4). Catalysed by fructokinase: Bcep18194_A5928, Bcep18194_A6323, Bcep18194_A4680.
* D-Fructose 1,6-bisphosphate => D-Fructose 6-phosphate. D-Fructose 1,6-bisphosphate + H2O <=> D-Fructose 6-phosphate + Orthophosphate (R00762, EC 3.1.3.11). Catalysed by fructose-1,6-bisphosphatase I: Bcep18194_A4125.
* D-Fructose 1,6-bisphosphate <=> D-Glyceraldehyde 3-phosphate. D-Fructose 1,6-bisphosphate <=> Glycerone phosphate + D-Glyceraldehyde 3-phosphate (R01068, EC 4.1.2.13). Catalysed by fructose-bisphosphate aldolase, class I: Bcep18194_B0565; fructose-bisphosphate aldolase, class II: Bcep18194_A5957.
* D-Glyceraldehyde 3-phosphate <=> Glycerone phosphate (R01015, EC 5.3.1.1). Catalysed by triosephosphate isomerase (TIM): Bcep18194_A5579.
* D-Fructose 1-phosphate <=> Glycerone phosphate + D-Glyceraldehyde (R02568, EC 4.1.2.13). Catalysed by fructose-bisphosphate aldolase, class I: Bcep18194_B0565; fructose-bisphosphate aldolase, class II: Bcep18194_A5957.
* D-Glyceraldehyde => D-Glyceraldehyde 3-phosphate. ATP + D-Glyceraldehyde <=> ADP + D-Glyceraldehyde 3-phosphate (R01059, EC 2.7.1.28). Catalysed by triose/dihydroxyacetone kinase / FAD-AMP lyase (cyclizing): Bcep18194_C7717.
* D-Mannose => D-Mannose 6-phosphate. Protein N(pi)-phospho-L-histidine + D-Mannose <=> Protein histidine + D-Mannose 6-phosphate (R02630, EC 2.7.1.191). Catalysed by mannose PTS system EIIA component: Bcep18194_A6191.
* (Alginate)n <=> Oligouronide with 4-deoxy-alpha-L-erythro-hex-4-enopyranuronosyl group (R03706, EC 4.2.2.3). Catalysed by poly(beta-D-mannuronate) lyase: Bcep18194_C7175.
* 2,4-Diketo-3-deoxy-L-fuconate => (S)-Lactate. 2,4-Diketo-3-deoxy-L-fuconate + H2O <=> (S)-Lactate + Pyruvate (R10691, EC 3.7.1.26). Catalysed by 2,4-didehydro-3-deoxy-L-rhamnonate hydrolase: Bcep18194_B0621.
* L-Sorbose => D-Sorbitol. D-Sorbitol + FAD <=> FADH2 + L-Sorbose (R02925, EC 1.1.99.21). Catalysed by D-sorbitol/glycerol dehydrogenase (acceptor) large subunit: Bcep18194_A5929.
* L-Fuculose 1-phosphate => (S)-Lactaldehyde + Glycerone phosphate. L-Fuculose 1-phosphate <=> Glycerone phosphate + (S)-Lactaldehyde (R02262, EC 4.1.2.17). Catalysed by L-fuculose-phosphate aldolase: Bcep18194_B0077.
* L-Fucose => L-Fucono-1,5-lactone. L-Fucose + NAD+ <=> L-Fucono-1,5-lactone + NADH + H+ (R08926, EC 1.1.1.122). Catalysed by D-threo-aldose 1-dehydrogenase: Bcep18194_B0238.
* L-Fucono-1,5-lactone => L-Fuconate. L-Fucono-1,5-lactone + H2O <=> L-Fuconate (R10689, EC 3.1.1.120). Catalysed by L-fucono-1,5-lactonase: Bcep18194_B0627.
* L-Fuconate => 2-Dehydro-3-deoxy-L-fuconate. L-Fuconate <=> 2-Dehydro-3-deoxy-L-fuconate + H2O (R03688, EC 4.2.1.68). Catalysed by L-fuconate dehydratase: Bcep18194_B0622.
* 2-Dehydro-3-deoxy-L-fuconate => 2,4-Diketo-3-deoxy-L-fuconate. 2-Dehydro-3-deoxy-L-fuconate + NAD+ <=> 2,4-Diketo-3-deoxy-L-fuconate + NADH + H+ (R10690, EC 1.1.1.434). Catalysed by 2-dehydro-3-deoxy-L-fuconate 4-dehydrogenase: Bcep18194_B0620.
* beta-L-Fucopyranose => L-Fucono-1,5-lactone. beta-L-Fucopyranose + NADP+ <=> L-Fucono-1,5-lactone + NADPH + H+ (R13105, EC 1.1.1.435). Catalysed by L-fucose dehydrogenase: Bcep18194_B0623.
* Mannitol <=> D-Fructose. Mannitol + NAD+ <=> D-Fructose + NADH + H+ (R00868, EC 1.1.1.11). Catalysed by D-arabinitol 4-dehydrogenase: Bcep18194_A5916.

Name of this pathway: Fructose and mannose metabolism - Burkholderia lata
KEGG pathway bur00051
Class: Metabolism > Carbohydrate metabolism

[Modules complete in this genome]
* GDP-Man biosynthesis, Fru-6P => GDP-Man (M01000)
* GDP-6-deoxy-Tal biosynthesis, GDP-Man => GDP-6-deoxy-Tal (M01019)
